Prephenate biosynthesis in Paenibacillus popilliae ATCC 14706

Class: Metabolic intermediate biosynthesis. Proteins placed by automatic annotation (unreviewed entries).

Sub-pathway: prephenate from chorismate
Step 1 of 1: chorismate mutase (EC 5.4.99.5). Genes: PPOP_1207 (M9LGT3)
  chorismate = prephenate [RHEA:13897]
